# Plasma protease C1 inhibitor (Serping1, UniProt Q9QX09)

Organism: Mus musculus

## Regulation
Plasma protease C1 inhibitor activates (+) C1q Complex

## Function
Activation of the C1 complex is under control of the C1-inhibitor. It forms a proteolytically inactive stoichiometric complex with the C1r or C1s proteases. May play a potentially crucial role in regulating important physiological pathways including complement activation, blood coagulation, fibrinolysis and the generation of kinins. Very efficient inhibitor of FXIIa. May inhibit chymotrypsin and kallikrein.